Solute transport > carrier-mediated transport > MFS superfamily > organic anion transporter (OATP)
Spirodela polyrhiza, MapMan bin assignment (PLAZA 5.0)

Identifier: 24.2.2.12
Parent bin: Solute transport > carrier-mediated transport > MFS superfamily

Genes assigned to this bin (2):
- Spipo3G0101600
- Spipo2G0106300
